Propanoate degradation in Mycobacterium shinjukuense

Class: Organic acid metabolism. Proteins placed by automatic annotation (unreviewed entries).

Member: aconitate hydratase (EC 4.2.1.3); 2-methylisocitrate dehydratase (EC 4.2.1.99). Genes: acn (MSHI_17340, A0A7I7MNL5)
  citrate = D-threo-isocitrate [RHEA:10336]
  (2S,3R)-3-hydroxybutane-1,2,3-tricarboxylate = 2-methyl-cis-aconitate + H2O [RHEA:17941]
Member: methylisocitrate lyase (EC 4.1.3.30). Genes: prpB (MSHI_03400, A0A7I7MJB9)
  (2S,3R)-3-hydroxybutane-1,2,3-tricarboxylate = pyruvate + succinate [RHEA:16809]
Member: 2-methylisocitrate dehydratase (EC 4.2.1.99). Genes: leuC (MSHI_06900, A0A7I7MKD4)
  (2S,3R)-3-hydroxybutane-1,2,3-tricarboxylate = 2-methyl-cis-aconitate + H2O [RHEA:17941]
